Pathway: Pyrimidine metabolism - Dehalobacter sp. CF
KEGG pathway dec00240
Organism: Dehalobacter sp. CF (Prokaryotes > Bacteria > Clostridia > Dehalobacter)
The steps and any description are KEGG's general ones. This genome's genes are matched to them by orthology.
Class: Metabolism > Nucleotide metabolism

Pyrimidine ribonucleotide biosynthesis, UMP => UDP/UTP,CDP/CTP (module M00052, complete in this genome):
Step 1: UMP <=> UDP. ATP + UMP <=> ADP + UDP (R00158, EC 2.7.4.22). Catalysed by uridylate kinase: DCF50_p2099.
Step 2: UDP <=> UTP. ATP + UDP <=> ADP + UTP (R00156, EC 2.7.4.6). Catalysed by nucleoside-diphosphate kinase: DCF50_p340.
Step 3: UTP => CTP. ATP + UTP + Ammonia <=> ADP + Orthophosphate + CTP (R00571, EC 6.3.4.2). Catalysed by CTP synthase: DCF50_p2905. Alternatively: ATP + UTP + L-Glutamine + H2O <=> ADP + Orthophosphate + CTP + L-Glutamate (R00573, EC 6.3.4.2). Catalysed by CTP synthase: DCF50_p2905.
Step 4: CTP <=> CDP. ATP + CDP <=> ADP + CTP (R00570, EC 2.7.4.6). Catalysed by nucleoside-diphosphate kinase: DCF50_p340.

De novo pyrimidine biosynthesis, glutamine (+ PRPP) => UMP (module M00051, partly present):
Step 1: L-Glutamine => Carbamoyl phosphate. 2 ATP + L-Glutamine + HCO3- + H2O <=> 2 ADP + Orthophosphate + L-Glutamate + Carbamoyl phosphate (R00575, EC 6.3.5.5). Catalysed by carbamoyl-phosphate synthase large subunit: DCF50_p1463, DCF50_p2324, carB (DCF50_p2346); carbamoyl-phosphate synthase small subunit: DCF50_p1464, carA (DCF50_p2347).
Step 2: Carbamoyl phosphate => N-Carbamoyl-L-aspartate. Carbamoyl phosphate + L-Aspartate <=> Orthophosphate + N-Carbamoyl-L-aspartate (R01397, EC 2.1.3.2). Catalysed by aspartate carbamoyltransferase catalytic subunit: DCF50_p1466.
Step 3: N-Carbamoyl-L-aspartate <=> (S)-Dihydroorotate. (S)-Dihydroorotate + H2O <=> N-Carbamoyl-L-aspartate (R01993, EC 3.5.2.3). Catalysed by dihydroorotase: DCF50_p1465.
Step 4: (S)-Dihydroorotate <=> Orotate. (S)-Dihydroorotate + NAD+ <=> Orotate + H+ + NADH (R01869, EC 1.3.1.14). Catalysed by dihydroorotate dehydrogenase electron transfer subunit: DCF50_p1462; dihydroorotate dehydrogenase (NAD+) catalytic subunit: DCF50_p1461.
Step 5: Orotate + 5-Phospho-alpha-D-ribose 1-diphosphate <=> Orotidine 5'-phosphate. Orotidine 5'-phosphate + Diphosphate <=> Orotate + 5-Phospho-alpha-D-ribose 1-diphosphate (R01870, EC 2.4.2.10). Catalysed by orotate phosphoribosyltransferase: DCF50_p1457.
Step 6: Orotidine 5'-phosphate => UMP. Orotidine 5'-phosphate <=> UMP + CO2 (R00965, EC 4.1.1.23). Catalysed by orotidine-5'-phosphate decarboxylase: DCF50_p1460.

Pyrimidine deoxyribonucleotide biosynthesis, UDP => dTTP (module M00938, partly present):
Step 1: UDP => dUDP. dUDP + Thioredoxin disulfide + H2O <=> Thioredoxin + UDP (R02018, EC 1.17.4.1). Catalysed by ribonucleoside-diphosphate reductase alpha chain: DCF50_p2735.
Step 2: dUDP <=> dUTP. ATP + dUDP <=> ADP + dUTP (R02331, EC 2.7.4.6). Catalysed by nucleoside-diphosphate kinase: DCF50_p340.
Step 3: dUTP => dUMP. dUTP + H2O <=> dUMP + Diphosphate (R02100, EC 3.6.1.23). Catalysed by dUTP diphosphatase: DCF50_p2072.
Step 4: dUMP => dTMP. Reaction R02101 or R06613. No gene is listed for this step.
Step 5: dTMP => dTDP. ATP + dTMP <=> ADP + dTDP (R02094, EC 2.7.4.9). Catalysed by dTMP kinase: DCF50_p881.
Step 6: dTDP <=> dTTP. ATP + dTDP <=> ADP + dTTP (R02093, EC 2.7.4.6). Catalysed by nucleoside-diphosphate kinase: DCF50_p340.

Deoxyribonucleotide biosynthesis, ADP/GDP/CDP/UDP => dATP/dGTP/dCTP/dUTP (module M00053, partly present):
Step 1: ADP => dADP. dADP + Thioredoxin disulfide + H2O <=> Thioredoxin + ADP (R02017, EC 1.17.4.1). Catalysed by ribonucleoside-diphosphate reductase alpha chain: DCF50_p2735.
Step 2: dADP => dATP. ATP + dADP <=> ADP + dATP (R01137, EC 2.7.4.6). Catalysed by nucleoside-diphosphate kinase: DCF50_p340.
Step 3: New starting compound: GDP => dGDP. dGDP + Thioredoxin disulfide + H2O <=> GDP + Thioredoxin (R02019, EC 1.17.4.1). Catalysed by ribonucleoside-diphosphate reductase alpha chain: DCF50_p2735.
Step 4: dGDP => dGTP. ATP + dGDP <=> ADP + dGTP (R01857, EC 2.7.4.6). Catalysed by nucleoside-diphosphate kinase: DCF50_p340.
Step 5: New starting compound: CDP => dCDP. dCDP + Thioredoxin disulfide + H2O <=> Thioredoxin + CDP (R02024, EC 1.17.4.1). Catalysed by ribonucleoside-diphosphate reductase alpha chain: DCF50_p2735.
Step 6: dCDP <=> dCTP. ATP + dCDP <=> ADP + dCTP (R02326, EC 2.7.4.6). Catalysed by nucleoside-diphosphate kinase: DCF50_p340.
Step 7: New starting compound: UDP => dUDP. Reaction R02018 (DCF50_p2735), as in step 1 of module M00938.
Step 8: dUDP <=> dUTP. Reaction R02331 (DCF50_p340), as in step 2 of module M00938.

Further reactions:
  Uracil => UMP. UMP + Diphosphate <=> Uracil + 5-Phospho-alpha-D-ribose 1-diphosphate (R00966, EC 2.4.2.9). Catalysed by pyrimidine operon attenuation protein / uracil phosphoribosyltransferase: DCF50_p1468.
  UMP => Uridine. UMP + H2O <=> Uridine + Orthophosphate (R00963, EC 3.1.3.5). Catalysed by 5'/3'-nucleotidase: DCF50_p860; 5'-nucleotidase / UDP-sugar diphosphatase: DCF50_p740.
  Uridine => UMP. ATP + Uridine <=> ADP + UMP (R00964, EC 2.7.1.48). Catalysed by uridine kinase: DCF50_p431.
  Uridine => UMP. UTP + Uridine <=> UDP + UMP (R00967). Catalysed by uridine kinase: DCF50_p431.
  Uridine => UMP. GTP + Uridine <=> GDP + UMP (R00968, EC 2.7.1.48). Catalysed by uridine kinase: DCF50_p431.
  Uridine => UMP. ITP + Uridine <=> IDP + UMP (R00970). Catalysed by uridine kinase: DCF50_p431.
  Uridine <=> Uracil. Uridine + Orthophosphate <=> Uracil + alpha-D-Ribose 1-phosphate (R01876, EC 2.4.2.2). Catalysed by pyrimidine-nucleoside phosphorylase: DCF50_p534.
  Uridine => UMP. dGTP + Uridine <=> dGDP + UMP (R01880). Catalysed by uridine kinase: DCF50_p431.
  Uridine => UMP. dTTP + Uridine <=> dTDP + UMP (R02097). Catalysed by uridine kinase: DCF50_p431.
  Uridine => UMP. dCTP + Uridine <=> dCDP + UMP (R02327). Catalysed by uridine kinase: DCF50_p431.
  Uridine => UMP. dUTP + Uridine <=> dUDP + UMP (R02332). Catalysed by uridine kinase: DCF50_p431.
  dUMP => dUDP. ATP + dUMP <=> ADP + dUDP (R02098, EC 2.7.4.9). Catalysed by dTMP kinase: DCF50_p881.
  dUMP => Deoxyuridine. dUMP + H2O <=> Deoxyuridine + Orthophosphate (R02102, EC 3.1.3.5). Catalysed by 5'/3'-nucleotidase: DCF50_p860; 5'-nucleotidase / UDP-sugar diphosphatase: DCF50_p740.
  Deoxyuridine <=> Uracil. Deoxyuridine + Orthophosphate <=> Uracil + 2-Deoxy-D-ribose 1-phosphate (R02484, EC 2.4.2.2). Catalysed by pyrimidine-nucleoside phosphorylase: DCF50_p534.
  dTMP => Thymidine. dTMP + H2O <=> Thymidine + Orthophosphate (R01569, EC 3.1.3.5). Catalysed by 5'/3'-nucleotidase: DCF50_p860; 5'-nucleotidase / UDP-sugar diphosphatase: DCF50_p740.
  Thymidine <=> Thymine + 2-Deoxy-D-ribose 1-phosphate. Thymidine + Orthophosphate <=> Thymine + 2-Deoxy-D-ribose 1-phosphate (R01570, EC 2.4.2.2). Catalysed by pyrimidine-nucleoside phosphorylase: DCF50_p534.
  dTTP => dTMP. dTTP + H2O <=> dTMP + Diphosphate (R11323, EC 3.6.1.-). Catalysed by nucleoside triphosphate pyrophosphatase: DCF50_p2618.
  UTP => UMP. UTP + H2O <=> UMP + Diphosphate (R00662, EC 3.6.1.-). Catalysed by nucleoside triphosphate pyrophosphatase: DCF50_p2618.
  UTP => dUTP. UTP + Formate <=> dUTP + CO2 + H2O (R11635, EC 1.1.98.6). Catalysed by ribonucleoside-triphosphate reductase (formate): DCF50_p1720.
  CTP => CMP. CTP + H2O <=> CMP + Diphosphate (R00515, EC 3.6.1.-). Catalysed by nucleoside triphosphate pyrophosphatase: DCF50_p2618.
  Cytosine <=> Cytidine. Cytidine + Orthophosphate <=> Cytosine + alpha-D-Ribose 1-phosphate (R02296, EC 2.4.2.2). Catalysed by pyrimidine-nucleoside phosphorylase: DCF50_p534.
  Cytidine => CMP. ATP + Cytidine <=> ADP + CMP (R00513, EC 2.7.1.48). Catalysed by uridine kinase: DCF50_p431.
  CMP => Cytidine. CMP + H2O <=> Cytidine + Orthophosphate (R00511, EC 3.1.3.5). Catalysed by 5'/3'-nucleotidase: DCF50_p860; 5'-nucleotidase / UDP-sugar diphosphatase: DCF50_p740.
  Cytidine => CMP. UTP + Cytidine <=> UDP + CMP (R00516). Catalysed by uridine kinase: DCF50_p431.
  CMP <=> CDP. ATP + CMP <=> ADP + CDP (R00512, EC 2.7.4.25). Catalysed by CMP/dCMP kinase: DCF50_p1051.
  dCMP => dUMP. dCMP + H2O <=> dUMP + Ammonia (R01663, EC 3.5.4.12). Catalysed by dCMP deaminase: DCF50_p2887.
  dCMP => Deoxycytidine. dCMP + H2O <=> Deoxycytidine + Orthophosphate (R01664, EC 3.1.3.5). Catalysed by 5'/3'-nucleotidase: DCF50_p860; 5'-nucleotidase / UDP-sugar diphosphatase: DCF50_p740.
  dCMP <=> dCDP. ATP + dCMP <=> ADP + dCDP (R01665, EC 2.7.4.25). Catalysed by CMP/dCMP kinase: DCF50_p1051.
  2'-Deoxy-5-hydroxymethylcytidine-5'-diphosphate => 2'-Deoxy-5-hydroxymethylcytidine-5'-triphosphate. 2'-Deoxy-5-hydroxymethylcytidine-5'-diphosphate + ATP <=> 2'-Deoxy-5-hydroxymethylcytidine-5'-triphosphate + ADP (R00139, EC 2.7.4.6). Catalysed by nucleoside-diphosphate kinase: DCF50_p340.
  Deoxycytidine => Deoxyuridine. Deoxycytidine + H2O <=> Deoxyuridine + Ammonia (R02485, EC 3.5.4.5). Catalysed by cytidine deaminase: DCF50_p2550.
  Cytidine => CMP. GTP + Cytidine <=> GDP + CMP (R00517, EC 2.7.1.48). Catalysed by uridine kinase: DCF50_p431.
  Cytidine => CMP. dATP + Cytidine <=> dADP + CMP (R01548). Catalysed by uridine kinase: DCF50_p431.
  Cytidine => Uridine. Cytidine + H2O <=> Uridine + Ammonia (R01878, EC 3.5.4.5). Catalysed by cytidine deaminase: DCF50_p2550.
  Cytidine => CMP. dGTP + Cytidine <=> dGDP + CMP (R02091). Catalysed by uridine kinase: DCF50_p431.
  Cytidine => CMP. dCTP + Cytidine <=> dCDP + CMP (R02371). Catalysed by uridine kinase: DCF50_p431.
  Cytidine => CMP. dUTP + Cytidine <=> dUDP + CMP (R02372). Catalysed by uridine kinase: DCF50_p431.
  CTP => dCTP. CTP + Formate <=> dCTP + CO2 + H2O (R11636, EC 1.1.98.6). Catalysed by ribonucleoside-triphosphate reductase (formate): DCF50_p1720.
  2',3'-Cyclic UMP => 3'-UMP. 2',3'-Cyclic UMP + H2O <=> 3'-UMP (R03538, EC 3.1.4.16). Catalysed by 2',3'-cyclic-nucleotide 2'-phosphodiesterase: DCF50_p381.
  3'-UMP => Uridine. 3'-UMP + H2O <=> Uridine + Orthophosphate (R01877, EC 3.1.3.6). Catalysed by 5'/3'-nucleotidase: DCF50_p860.
  2',3'-Cyclic CMP => 3'-CMP. 2',3'-Cyclic CMP + H2O <=> 3'-CMP (R03929, EC 3.1.4.16). Catalysed by 2',3'-cyclic-nucleotide 2'-phosphodiesterase: DCF50_p381.
  3'-CMP => Cytidine. 3'-CMP + H2O <=> Cytidine + Orthophosphate (R02370, EC 3.1.3.6). Catalysed by 5'/3'-nucleotidase: DCF50_p860.

Modules complete in this genome:
  Pyrimidine ribonucleotide biosynthesis, UMP => UDP/UTP,CDP/CTP (M00052)
